Organism: Digitaria exilis
Source: MapMan bin assignment (PLAZA 5.0)

Genes assigned to this bin (2):
- Dexi1A01G0013920
- Dexi1B01G0013150

MapMan bin: Coenzyme metabolism > FMN/FAD biosynthesis > pyrimidine reductase (PyrR)
Identifier: 7.10.5
Parent bin: Coenzyme metabolism > FMN/FAD biosynthesis
